Pathway: mRNA surveillance pathway - Nymphalis io (European peacock)
KEGG pathway niq03015
Organism: Nymphalis io (European peacock) (Eukaryotes > Animals > Insects > Lepidoptera)
Genes are placed on KEGG's reference pathway by orthology. The organism may not use every step.
Only part of this genome's gene assignments is listed here.
Class: Genetic Information Processing > Translation

## Interactions and regulation (reference wiring, genes placed by orthology)
Cbp80 binds Cbp20 and Upf1.
Cpsf5 binds Cpsf6.
The complex of Cpsf73 + CPSF2 + CPSF1 + Clp binds the complex of Wdr33 + Wdr82 + flw/126775562 [PPP1C] + Ssu72.
sbr/126776345 [NXF] binds Nxt1.
Sym binds the complex of CstF50 + CstF64 + su(f).
Rbp6/Hrb27C/126779596 [MSI] binds Pabp.
eRF1 binds the complex of Upf1 + Upf2.
The complex of Upf1 + Upf2 binds eRF3.
eRF3 binds Pabp.
nonC binds mts group (mts, tws, wdb, Pp2A-29B, 126773644 [PPP2R3], 126777211 [PPP2R3], 126775962 [PPP2R5]).
nonC activates Upf1 by phosphorylation and binding.
mts group binds Smg5.
Smg5 binds Upf1.
HBS1 binds pelo.

## Genes
Rnmt (126781074): mRNA cap guanine-N7 methyltransferase [K00565; EC 2.1.1.56]
eRF1 (126779550): eukaryotic peptide chain release factor subunit 1 [K03265]
eRF3 (126770527): eukaryotic peptide chain release factor GTP-binding subunit ERF3A [K03267]
Pp2A-29B (126778134): serine/threonine-protein phosphatase PP2A 65 kDa regulatory subunit [K03456]
tws (126778168): serine/threonine-protein phosphatase 2A 55 kDa regulatory subunit B alpha isoform isoform X1 [K04354]
mts (126771646): serine/threonine-protein phosphatase 2A catalytic subunit beta isoform [K04382; EC 3.1.3.16]
Sym (126769440): symplekin [K06100]
flw (126769692): serine/threonine-protein phosphatase PP1-beta catalytic subunit [K06269; EC 3.1.3.16]
126775562: serine/threonine-protein phosphatase alpha-2 isoform isoform X1 [K06269; EC 3.1.3.16]
pelo (126769870): protein pelota isoform X1 [K06965]
nonC (126774281): serine/threonine-protein kinase SMG1 [K08873; EC 2.7.11.1]
Smg5 (126773320): nonsense-mediated mRNA decay factor SMG5 [K11125]
126773644: uncharacterized protein LOC126773644 [K11583]
126777211: serine/threonine-protein phosphatase 2A regulatory subunit B'' subunit gamma-like [K11583]
wdb (126775855): serine/threonine-protein phosphatase 2A 56 kDa regulatory subunit epsilon isoform [K11584]
126775962: serine/threonine-protein phosphatase 2A 56 kDa regulatory subunit gamma isoform-like isoform X1 [K11584]
Hel25E (126775223): ATP-dependent RNA helicase WM6 [K12812; EC 5.6.2.7]
126779018: RNA-binding protein 8A-like [K12876]
126779019: RNA-binding protein 8A-like [K12876]
126779022: RNA-binding protein 8A-like [K12876]
126779023: RNA-binding protein 8A-like [K12876]
126779146: RNA-binding protein 8A-like isoform X1 [K12876]
mago (126773966): protein mago nashi homolog [K12877]
Ref1 (126773971): THO complex subunit 4 isoform X1 [K12881]
Cbp80 (126773209): nuclear cap-binding protein subunit 1 [K12882]
Cbp20 (126775494): nuclear cap-binding protein subunit 2 [K12883]
eIF4AIII (126776213): eukaryotic initiation factor 4A-III [K13025; EC 5.6.2.7]
Pnn (126775835): pinin [K13114]
Pabp (126768987): polyadenylate-binding protein 1 [K13126]
Srrm1 (126768598): serine/arginine repetitive matrix protein 1 isoform X1 [K13171]
mRNA-cap (126781299): mRNA-capping enzyme [K13917; EC 2.7.7.50, 3.6.1.74]
sbr (126769465): nuclear RNA export factor 1 [K14284]
126776345: nuclear RNA export factor 2-like [K14284]
Nxt1 (126775877): NTF2-related export protein [K14285]
Pym (126774064): partner of Y14 and mago [K14294]
Bin1 (126772277): histone deacetylase complex subunit SAP18 [K14324]
126773938: RNA-binding protein with serine-rich domain 1-A-like [K14325]
Upf1 (126773124): regulator of nonsense transcripts 1 [K14326; EC 5.6.2.5, 5.6.2.3]
Upf2 (126781271): regulator of nonsense transcripts 2 [K14327]
hrg (126778471): poly(A) polymerase type 3 isoform X1 [K14376; EC 2.7.7.19]
Pabp2 (126775068): polyadenylate-binding protein 2-B-like [K14396]
Cpsf5 (126780107): cleavage and polyadenylation specificity factor subunit 5 [K14397]
Cpsf6 (126776779): cleavage and polyadenylation specificity factor subunit 6 isoform X1 [K14398]
cbc (126776193): protein CLP1 homolog [K14399; EC 2.7.1.78]
CPSF1 (126777493): cleavage and polyadenylation specificity factor subunit 1 [K14401]
CPSF2 (126776093): probable cleavage and polyadenylation specificity factor subunit 2 [K14402]
Cpsf73 (126774963): cleavage and polyadenylation specificity factor 73 [K14403; EC 3.1.27.-]
Clp (126774332): cleavage and polyadenylation specificity factor subunit 4 [K14404]
CstF50 (126779553): cleavage stimulation factor subunit 1 [K14406]
CstF64 (126772699): cleavage stimulation factor subunit 2 tau variant isoform X1 [K14407]
su(f) (126778819): protein suppressor of forked [K14408]
Rbp6 (126770030): RNA-binding protein Musashi homolog Rbp6 isoform X1 [K14411]
Hrb27C (126773369): heterogeneous nuclear ribonucleoprotein 27C isoform X1 [K14411]
126779596: RNA-binding protein Musashi homolog Rbp6-like isoform X1 [K14411]
HBS1 (126773876): protein HBS1 [K14416]
Wdr82 (126780891): WD repeat-containing protein 82 [K14962]
Wdr33 (126771708): pre-mRNA 3' end processing protein WDR33 [K15542]
Ssu72 (126768219): RNA polymerase II subunit A C-terminal domain phosphatase SSU72 [K15544; EC 3.1.3.16]
Dbp80 (126768194): DEAD-box helicase Dbp80 [K18655; EC 5.6.2.7]
Gle1 (126776140): mRNA export factor Gle1 [K18723]
126770358: TAR DNA-binding protein 43-like [K23600]
126773179: TAR DNA-binding protein 43-like [K23600]
TBPH (126774511): TAR DNA-binding protein 43-like [K23600]
